Glycine cleavage in Ignavibacterium album JCM 16511

Genome GCF_000258405.1 (Other_Bacteria); 5 of 5 orthologous groups present.

- GcvP1, Glycine cleavage system protein P (pyridoxal-binding), N-terminal domain (COG0403; EC 1.4.4.2): IALB_RS09880 (WP_014560840.1, 966 aa)
  N(6)-[(R)-lipoyl]-L-lysyl-[glycine-cleavage complex H protein] + glycine + H(+) = N(6)-[(R)-S(8)-aminomethyldihydrolipoyl]-L-lysyl-[glycine-cleavage complex H protein] + CO2
- GcvP2, Glycine cleavage system protein P (pyridoxal-binding), C-terminal domain (COG1003; EC 1.4.4.2): IALB_RS09880 (WP_014560840.1, 966 aa)
  N(6)-[(R)-lipoyl]-L-lysyl-[glycine-cleavage complex H protein] + glycine + H(+) = N(6)-[(R)-S(8)-aminomethyldihydrolipoyl]-L-lysyl-[glycine-cleavage complex H protein] + CO2
- GcvT, Glycine cleavage system protein T (aminomethyltransferase) (COG0404; EC 2.1.2.10): IALB_RS03190 (WP_014559517.1, 359 aa), IALB_RS03940 (WP_014559660.1, 366 aa)
  N(6)-[(R)-S(8)-aminomethyldihydrolipoyl]-L-lysyl-[protein] + (6S)-5,6,7,8-tetrahydrofolate = N(6)-[(R)-dihydrolipoyl]-L-lysyl-[protein] + (6R)-5,10-methylene-5,6,7,8-tetrahydrofolate + NH4(+)
- GcvH, Glycine cleavage system protein H (lipoate-binding) (COG0509): IALB_RS04030 (WP_014559677.1, 126 aa), IALB_RS12040 (WP_014561270.1, 215 aa)
- Lpd, Dihydrolipoyl dehydrogenase (COG1249; EC 1.8.1.4): IALB_RS05620 (WP_014559996.1, 626 aa), IALB_RS08215 (WP_014560515.1, 467 aa), IALB_RS09695 (WP_014560805.1, 547 aa), IALB_RS14755 (WP_014561823.1, 468 aa)
  N(6)-[(R)-dihydrolipoyl]-L-lysyl-[protein] + NAD(+) = N(6)-[(R)-lipoyl]-L-lysyl-[protein] + NADH + H(+)
